# Cytoskeleton organisation > microtubular network > alpha-beta-Tubulin heterodimer > component alpha-Tubulin

Organism: Citrus clementina
Source: MapMan bin assignment (PLAZA 5.0)

Genes assigned to this bin (5):
LOC18035551, LOC18037885, LOC18039137, LOC18047329, LOC18053290

Identifier: 20.1.1.1
Parent bin: Cytoskeleton organisation > microtubular network > alpha-beta-Tubulin heterodimer
